Haemophilus influenzae NCTC11931

Carbohydrate-active enzymes of this genome, by CAZy family (locus or protein name [GenBank protein]).
Taxonomy ID: 727
Lineage: cellular organisms; Bacteria; Pseudomonadati; Pseudomonadota; Gammaproteobacteria; Pasteurellales; Pasteurellaceae; Haemophilus
Glycoside Hydrolases (GH) in 16 proteins; GlycosylTransferases (GT) in 27 proteins; Carbohydrate Esterases (CE) in 2 proteins; Carbohydrate-Binding Modules (CBM) in 4 proteins

GH3
  NCTC11931_00035 (NagZ) [SQG35316.1]
GH23
  NCTC11931_00646 (MltF) [SQG35900.1]
  NCTC11931_00119 (SlT) [SQG35398.1]
  NCTC11931_00274 (EmtA) [SQG35548.1]
GH24
  NCTC11931_01389 [SQG36580.1]
  NCTC11931_01179 [SQG36381.1]
  NCTC11931_01639 [SQG36828.1]
  NCTC11931_01343 [SQG36536.1]
GH31
  NCTC11931_00995 (YicI) [SQG36208.1]
GH77
  NCTC11931_01685 (MalQ) [SQG36871.1]
GH102
  NCTC11931_00870 (MltA) [SQG36107.1]
GH108
  NCTC11931_01459 [SQG36650.1]
GHnc
  NCTC11931_00248 [SQG35524.1]
  NCTC11931_00198 (YceG) [SQG35475.1]
GT2
  NCTC11931_01809 [SQG36993.1]
  NCTC11931_01296 (LgtD) [SQG36490.1]
  NCTC11931_01810 [SQG36994.1]
  NCTC11931_00409 (LgtF) [SQG35682.1]
GT4
  NCTC11931_01812 (TagE) [SQG36996.1]
GT5
  NCTC11931_01681 (GlgA) [SQG36867.1]
GT8
  NCTC11931_00712 (LgtC) [SQG35963.1]
GT9
  NCTC11931_00361 (WaaQ) [SQG35634.1]
  NCTC11931_00715 (RfaQ) [SQG35966.1]
  NCTC11931_00476 (Losb1) [SQG35737.1]
  NCTC11931_02020 (RfaF) [SQG37197.1]
GT19
  NCTC11931_02064 (LpxB) [SQG37241.1]
GT25
  NCTC11931_00281 [SQG35555.1]
  NCTC11931_00478 (Lic2a_1) (fragment) [SQG35739.1]
  NCTC11931_00183 (LpsA) [SQG35461.1]
  NCTC11931_00475 (Losa1) (fragment) [SQG35736.1]
  NCTC11931_01811 [SQG36995.1]
GT28
  NCTC11931_01056 (MurG) [SQG36267.1]
GT30
  NCTC11931_00410 (WaaA) [SQG35683.1]
GT35
  NCTC11931_01680 (GlgP) [SQG36866.1]
GT42
  NCTC11931_00638 (fragment) [SQG35892.1]
GT51
  NCTC11931_01149 (MrcB) [SQG36353.1]
  NCTC11931_00673 (MrcA) [SQG35927.1]
  NCTC11931_00117 (PbpD) [SQG35396.1]
GT52
  NCTC11931_01813 (LsT) [SQG36997.1]
GT119
  NCTC11931_01055 (FtsW) [SQG36266.1]
  NCTC11931_01019 (MrdB) [SQG36231.1]
CE9
  NCTC11931_01959 (NagA) [SQG37136.1]
CE11
  NCTC11931_01062 (LpxC) [SQG36273.1]
CBM48+GH13
  NCTC11931_01684 (GlgB) [SQG36870.1]
  NCTC11931_01683 (GlgX) [SQG36869.1]
CBM50
  NCTC11931_00310 (NlpD) [SQG35584.1]
CBM50+CBM50
  NCTC11931_00982 (AmiB) [SQG36195.1]